IMP biosynthesis via de novo pathway in Thermocrinis albus DSM 14484

Class: Purine metabolism. Proteins placed by automatic annotation (unreviewed entries).

Sub-pathway: IMP from 5-formamido-1-(5-phospho-D-ribosyl)imidazole-4-carboxamide
Step 1 of 1: IMP cyclohydrolase (EC 3.5.4.10); phosphoribosylaminoimidazolecarboxamide formyltransferase (EC 2.1.2.3). Genes: purH (Thal_1582, D3SN80)
  IMP + H2O = 5-formamido-1-(5-phospho-D-ribosyl)imidazole-4-carboxamide [RHEA:18445]
  (6R)-10-formyltetrahydrofolate + 5-amino-1-(5-phospho-beta-D-ribosyl)imidazole-4-carboxamide = 5-formamido-1-(5-phospho-D-ribosyl)imidazole-4-carboxamide + (6S)-5,6,7,8-tetrahydrofolate [RHEA:22192]

Sub-pathway: N(1)-(5-phospho-D-ribosyl)glycinamide from 5-phospho-alpha-D-ribose 1-diphosphate
Step 1 of 2: amidophosphoribosyltransferase (EC 2.4.2.14). Genes: purF (Thal_1562, D3SN61)
  5-phospho-beta-D-ribosylamine + L-glutamate + diphosphate = 5-phospho-alpha-D-ribose 1-diphosphate + L-glutamine + H2O [RHEA:14905]
Step 2 of 2: phosphoribosylamine--glycine ligase (EC 6.3.4.13). Genes: purD (Thal_1010, D3SLL2)
  5-phospho-beta-D-ribosylamine + glycine + ATP = N(1)-(5-phospho-beta-D-ribosyl)glycinamide + ADP + phosphate + H(+) [RHEA:17453]

Sub-pathway: N(2)-formyl-N(1)-(5-phospho-D-ribosyl)glycinamide from N(1)-(5-phospho-D-ribosyl)glycinamide (10-formyl THF route)
Step 1 of 1: phosphoribosylglycinamide formyltransferase 1 (EC 2.1.2.2). Genes: purN (Thal_0389, D3SPD7)
  N(1)-(5-phospho-beta-D-ribosyl)glycinamide + (6R)-10-formyltetrahydrofolate = N(2)-formyl-N(1)-(5-phospho-beta-D-ribosyl)glycinamide + (6S)-5,6,7,8-tetrahydrofolate + H(+) [RHEA:15053]

Sub-pathway: 5-amino-1-(5-phospho-D-ribosyl)imidazole from N(2)-formyl-N(1)-(5-phospho-D-ribosyl)glycinamide
Step 1 of 2: phosphoribosylformylglycinamidine synthase (EC 6.3.5.3). Genes: purL (Thal_0326, D3SP74)
  N(2)-formyl-N(1)-(5-phospho-beta-D-ribosyl)glycinamide + L-glutamine + ATP + H2O = 2-formamido-N(1)-(5-O-phospho-beta-D-ribosyl)acetamidine + L-glutamate + ADP + phosphate + H(+) [RHEA:17129]
Step 1 of 2: phosphoribosylformylglycinamidine synthase (EC 6.3.5.3); glutaminase (EC 3.5.1.2). Genes: purQ (Thal_1583, D3SN81)
  N(2)-formyl-N(1)-(5-phospho-beta-D-ribosyl)glycinamide + L-glutamine + ATP + H2O = 2-formamido-N(1)-(5-O-phospho-beta-D-ribosyl)acetamidine + L-glutamate + ADP + phosphate + H(+) [RHEA:17129]
  L-glutamine + H2O = L-glutamate + NH4(+) [RHEA:15889]
Step 2 of 2: phosphoribosylformylglycinamidine cyclo-ligase (EC 6.3.3.1). Genes: purM (Thal_0249, D3SNZ7)
  2-formamido-N(1)-(5-O-phospho-beta-D-ribosyl)acetamidine + ATP = 5-amino-1-(5-phospho-beta-D-ribosyl)imidazole + ADP + phosphate + H(+) [RHEA:23032]

Sub-pathway: 5-amino-1-(5-phospho-D-ribosyl)imidazole-4-carboxylate from 5-amino-1-(5-phospho-D-ribosyl)imidazole (N5-CAIR route)
Step 1 of 2: 5-(carboxyamino)imidazole ribonucleotide synthase (EC 6.3.4.18). Genes: purK (Thal_0288, D3SP36)
  5-amino-1-(5-phospho-beta-D-ribosyl)imidazole + hydrogencarbonate + ATP = 5-carboxyamino-1-(5-phospho-D-ribosyl)imidazole + ADP + phosphate + 2 H(+) [RHEA:19317]
Step 2 of 2: 5-(carboxyamino)imidazole ribonucleotide mutase (EC 5.4.99.18). Genes: purE (Thal_0925, D3SLC7)
  5-carboxyamino-1-(5-phospho-D-ribosyl)imidazole + H(+) = 5-amino-1-(5-phospho-D-ribosyl)imidazole-4-carboxylate [RHEA:13193]

Sub-pathway: 5-amino-1-(5-phospho-D-ribosyl)imidazole-4-carboxamide from 5-amino-1-(5-phospho-D-ribosyl)imidazole-4-carboxylate
Step 1 of 2: phosphoribosylaminoimidazolesuccinocarboxamide synthase (EC 6.3.2.6). Genes: purC (Thal_1229, D3SM81)
  5-amino-1-(5-phospho-D-ribosyl)imidazole-4-carboxylate + L-aspartate + ATP = (2S)-2-[5-amino-1-(5-phospho-beta-D-ribosyl)imidazole-4-carboxamido]succinate + ADP + phosphate + 2 H(+) [RHEA:22628]
Step 2 of 2: adenylosuccinate lyase (EC 4.3.2.2). Genes: Thal_0516 (D3SPR3)
  N(6)-(1,2-dicarboxyethyl)-AMP = fumarate + AMP [RHEA:16853]
  (2S)-2-[5-amino-1-(5-phospho-beta-D-ribosyl)imidazole-4-carboxamido]succinate = 5-amino-1-(5-phospho-beta-D-ribosyl)imidazole-4-carboxamide + fumarate [RHEA:23920]
